Tricarboxylic acid cycle in Faecalibaculum rodentium

Class: Carbohydrate metabolism. Proteins placed by automatic annotation (unreviewed entries).

Sub-pathway: (S)-malate from fumarate
Step 1 of 1: fumarate hydratase (EC 4.2.1.2). Genes: fumC (AALO17_08400, A0A140DTJ7)
  (S)-malate = fumarate + H2O [RHEA:12460]

Not placed at a step:
Other members. Genes: AALO17_17000 (A0A140DW07), AALO17_17010 (A0A140DW08)
